MapMan bin: Protein homeostasis > ubiquitin-proteasome system > ubiquitin-fold protein conjugation > Cullin-based ubiquitylation complexes
Species: Glycine max
Database: MapMan bin assignment (PLAZA 5.0)
Identifier: 19.2.2.8
Parent bin: Protein homeostasis > ubiquitin-proteasome system > ubiquitin-fold protein conjugation
Child terms with annotated genes: Protein homeostasis > ubiquitin-proteasome system > ubiquitin-fold protein conjugation > Cullin-based ubiquitylation complexes > SKP1-CUL1-FBX (SCF) E3 ubiquitin ligase complexes (169); Protein homeostasis > ubiquitin-proteasome system > ubiquitin-fold protein conjugation > Cullin-based ubiquitylation complexes > CUL3-BTB E3 ubiquitin ligase complexes (70); Protein homeostasis > ubiquitin-proteasome system > ubiquitin-fold protein conjugation > Cullin-based ubiquitylation complexes > CUL4-DDB1 E3 ubiquitin ligase complexes (27)

Protein homeostasis > ubiquitin-proteasome system > ubiquitin-fold protein conjugation > Cullin-based ubiquitylation complexes > SKP1-CUL1-FBX (SCF) E3 ubiquitin ligase complexes (169):
LOC100796362, LOC100782176, LOC100784812, LOC100798737, LOC102667753, LOC100788876, LOC100809769, LOC100779721, LOC100788163, LOC100815778, LOC100806231, LOC100792331, LOC100808004, LOC100802150, LOC100802666, LOC102665541, LOC100815072, LOC100305923, LOC100810449, LOC121172614, LOC106797296, LOC100806947, LOC102665920, LOC100819650, LOC121173709,
LOC100796581, LOC102666003, LOC100795992, LOC102663838, LOC121173712, LOC100798104, LOC100810036, LOC102669359, LOC100812977, LOC100806109, LOC100799029, LOC100811974, LOC100786704, LOC100807249, LOC102669375, LOC100800758, LOC100810033, LOC100775231, LOC100807711, LOC100819793, LOC100800263, LOC106798883, LOC100798211, LOC100789570, LOC100784626,
LOC100778287, LOC100786847, LOC100782740, LOC100804357, LOC100809876, LOC100776797, LOC121173954, LOC100816200, LOC100811082, LOC100797840, LOC100787875, LOC100817022, LOC100805253, LOC100790478, LOC100797585, LOC100791638, LOC100778591, Glyma.18G160800, LOC100794477, LOC100787302, LOC100796060, LOC100786866, LOC106794155, LOC100500045, LOC100792669,
LOC100809439, LOC100803525, LOC100802904, LOC102663590, LOC100815838, Glyma.20G163801, LOC100806720, LOC100784413, LOC100777333, LOC100796474, LOC100306458, LOC100798515, LOC113001909, LOC100306324, LOC100526919, LOC121173056, LOC100793682, LOC121173408, Glyma.15G069000, LOC100779134, LOC100815109, LOC100527683, LOC100780493, LOC100778313, LOC100789652,
LOC121174173, LOC100794666, LOC100794471, LOC100778469, LOC100796338, LOC100811223, LOC100799458, Glyma.15G101700, LOC100794415, LOC100803617, LOC102664521, LOC100817678, LOC100815170, LOC100795294, LOC102662843, LOC100808414, LOC100818247, LOC102664265, Glyma.18G168400, LOC100779319, LOC102669490, LOC102670327, LOC100789353, LOC100806911, LOC100785953,
LOC100779800, LOC121173710, LOC100797044, LOC100802298, LOC102670462, LOC100793275, LOC102669851, LOC100786561, LOC106797043, LOC100790643, LOC102666879, SKIP16, LOC121173711, LOC100788845, LOC100791213, LOC100813865, Glyma.19G048100, LOC100789763, LOC100803782, LOC100775387, LOC100809651, LOC100781833, Glyma.08G221300, LOC100818928, Glyma.02G232700,
Glyma.14G160200, LOC100775676, LOC100791592, Glyma.18G167700, LOC100808797, LOC100791500, LOC100812083, LOC100796538, Glyma.15G137700, LOC100788463, LOC100806184, LOC102666966, LOC102666059, LOC102660222, LOC100804485, LOC100809732, LOC100779426, LOC100782045, LOC100801819

Protein homeostasis > ubiquitin-proteasome system > ubiquitin-fold protein conjugation > Cullin-based ubiquitylation complexes > CUL3-BTB E3 ubiquitin ligase complexes (70):
- LOC100793753 (BTB/POZ and MATH domain-containing protein 4)
- LOC100794118 (BTB/POZ domain-containing protein At4g08455)
- LOC100809683 (BTB/POZ and MATH domain-containing protein 4)
- LOC100780975 (BTB/POZ domain-containing protein POB1)
- LOC100807676 (BTB/POZ domain-containing protein At1g03010)
- LOC100784205 (BTB/POZ domain-containing protein NPY1)
- LOC100814596 (BTB/POZ domain-containing protein SR1IP1)
- LOC100790974 (BTB/POZ and MATH domain-containing protein 4)
- LOC100813611 (BTB/POZ and TAZ domain-containing protein 1)
- LOC100817612 (BTB/POZ domain-containing protein POB1)
- LOC100794520 (cullin-3A)
- LOC100793213 (BTB/POZ and MATH domain-containing protein 4)
- LOC100775905 (BTB/POZ and MATH domain-containing protein 4)
- LOC100778300 (BTB/POZ and MATH domain-containing protein 3)
- LOC100782923 (cullin-3A)
- LOC100814664 (BTB/POZ domain-containing protein At3g56230)
- LOC100795098 (cullin-3A)
- LOC100809437 (BTB/POZ domain-containing protein NPY1)
- LOC100775860 (BTB/POZ domain-containing protein NPY4)
- LOC100797106 (BTB/POZ and MATH domain-containing protein 4)
- LOC100800259 (BTB/POZ and MATH domain-containing protein 4)
- LOC100795857 (BTB/POZ and MATH domain-containing protein 4)
- LOC100804503 (BTB/POZ domain-containing protein At1g03010)
- LOC100816199 (BTB/POZ domain-containing protein NPY4)
- LOC100800247 (BTB/POZ domain-containing protein SR1IP1)
- LOC100811065 (BTB/POZ and MATH domain-containing protein 2)
- LOC100798198 (cullin-3A)
- LOC100819154 (BTB/POZ domain-containing protein SR1IP1)
- LOC100785736 (BTB/POZ domain-containing protein At3g19850)
- LOC102668882 (BTB/POZ and MATH domain-containing protein 2)
- LOC100790186 (BTB/POZ domain-containing protein At1g55760)
- LOC100812575 (BTB/POZ domain-containing protein NPY1)
- LOC100807318 (BTB/POZ domain-containing protein NPY2)
- LOC100781329 (BTB/POZ domain-containing protein POB1)
- LOC100775687 (BTB/POZ domain-containing protein At1g21780)
- LOC100816722 (BTB/POZ domain-containing protein NPY4)
- LOC100776595 (BTB/POZ domain-containing protein POB1)
- LOC100807461 (BTB/POZ and TAZ domain-containing protein 4)
- LOC100794443 (BTB/POZ domain-containing protein)
- LOC100818306 (BTB/POZ and MATH domain-containing protein 4)
- LOC100782239 (cullin-3A)
- LOC100810791 (root phototropism protein 3)
- LOC100809104 (BTB/POZ domain-containing protein At5g48800)
- LOC100818740 (BTB/POZ domain-containing protein POB1)
- LOC100795481 (BTB/POZ domain-containing protein At1g50280)
- LOC100792660 (BTB/POZ and MATH domain-containing protein 2)
- LOC102666919 (BTB/POZ domain-containing protein NPY4)
- LOC100786636 (BTB/POZ and MATH domain-containing protein 3)
- LOC100790291 (BTB/POZ domain-containing protein NPY1)
- LOC100791594 (BTB/POZ domain-containing protein FBL11)
- LOC102665230 (BTB/POZ and TAZ domain-containing protein 1)
- LOC100808259 (BTB/POZ domain-containing protein At1g50280)
- LOC100820028 (root phototropism protein 3)
- LOC100786905 (BTB/POZ domain-containing protein At1g21780)
- LOC100794458 (BTB/POZ domain-containing protein At3g19850)
- LOC100807120 (BTB/POZ and TAZ domain-containing protein 1)
- LOC100777561 (BTB/POZ domain-containing protein At3g56230)
- LOC100815459 (root phototropism protein 3)
- LOC100787262 (BTB/POZ domain-containing protein At1g21780)
- LOC100785655 (BTB/POZ and TAZ domain-containing protein 1)
- LOC100790848 (root phototropism protein 3)
- LOC100799666 (BTB/POZ and MATH domain-containing protein 2)
- LOC100806769 (BTB/POZ and MATH domain-containing protein 4)
- LOC100814622 (BTB/POZ domain-containing protein At1g03010)
- LOC100777871 (BTB/POZ domain-containing protein At1g55760)
- LOC100818944 (BTB/POZ domain-containing protein NPY2)
- LOC102669511 (BTB/POZ and MATH domain-containing protein 4)
- LOC100811047 (BTB/POZ domain-containing protein SR1IP1)
- LOC100776688 (BTB/POZ domain-containing protein At1g03010)
- LOC100808280 (root phototropism protein 3)

Protein homeostasis > ubiquitin-proteasome system > ubiquitin-fold protein conjugation > Cullin-based ubiquitylation complexes > CUL4-DDB1 E3 ubiquitin ligase complexes (27):
- COP10 (constitutive photomorphogenesis protein 10)
- Glyma.12G078402
- Glyma.13G043200
- Glyma.U032008
- LOC100776572 (DDB1- and CUL4-associated factor 8)
- LOC100776980 (protein SPA1-RELATED 2)
- LOC100777459 (DNA damage-binding protein 1)
- LOC100778303 (protein SPA1-RELATED 2)
- LOC100779748 (cullin-4)
- LOC100784064 (protein SPA1-RELATED 3)
- LOC100784300 (protein SPA1-RELATED 2)
- LOC100788171 (E3 ubiquitin-protein ligase COP1)
- LOC100790158 (light-mediated development protein DET1)
- LOC100791300 (DDB1- and CUL4-associated factor 8)
- LOC100793917 (protein ALTERED SEED GERMINATION 2)
- LOC100794236 (DDB1- and CUL4-associated factor 8)
- LOC100797330 (DDB1- and CUL4-associated factor 8)
- LOC100797895 (cullin-4)
- LOC100799267 (protein SUPPRESSOR OF PHYA-105 1)
- LOC100801685 (light-mediated development protein DET1)
- LOC100802144 (protein SUPPRESSOR OF PHYA-105 1)
- LOC100805491 (cullin-4)
- LOC100811457 (protein SPA1-RELATED 3)
- LOC100813452 (protein SPA1-RELATED 2)
- LOC100813745 (E3 ubiquitin-protein ligase COP1)
- LOC100815380 (WD repeat-containing protein 70)
- LOC100820036 (protein ALTERED SEED GERMINATION 2)
